Pentose phosphate pathway in Buttiauxella brennerae ATCC 51605

Class: Carbohydrate degradation. Proteins placed by automatic annotation (unreviewed entries).

Sub-pathway: D-ribose 5-phosphate from D-ribulose 5-phosphate (non-oxidative stage)
Step 1 of 1: ribose-5-phosphate isomerase (EC 5.3.1.6). Genes: rpiA (M975_3049, A0A1B7IKB3)
  aldehydo-D-ribose 5-phosphate = D-ribulose 5-phosphate [RHEA:14657]

Sub-pathway: D-glyceraldehyde 3-phosphate and beta-D-fructose 6-phosphate from D-ribose 5-phosphate and D-xylulose 5-phosphate (non-oxidative stage)
Step 2 of 3: transaldolase (EC 2.2.1.2). Genes: tal (M975_3148, A0A1B7IJG2), tal (M975_2689, A0A1B7IM40)
  D-sedoheptulose 7-phosphate + D-glyceraldehyde 3-phosphate = D-erythrose 4-phosphate + beta-D-fructose 6-phosphate [RHEA:17053]

Sub-pathway: D-ribulose 5-phosphate from D-glucose 6-phosphate (oxidative stage)
Step 1 of 3: glucose-6-phosphate dehydrogenase (NADP(+)) (EC 1.1.1.49); glucose-6-phosphate dehydrogenase [NAD(P)(+)] (EC 1.1.1.363). Genes: zwf (M975_2036, A0A1B7IQY2)
  D-glucose 6-phosphate + NADP(+) = 6-phospho-D-glucono-1,5-lactone + NADPH + H(+) [RHEA:15841]
Step 2 of 3: 6-phosphogluconolactonase (EC 3.1.1.31). Genes: pgl (M975_0670, A0A1B7IW27)
  6-phospho-D-glucono-1,5-lactone + H2O = 6-phospho-D-gluconate + H(+) [RHEA:12556]
Step 3 of 3: phosphogluconate dehydrogenase (NADP(+)-dependent, decarboxylating) (EC 1.1.1.44). Genes: M975_2296 (A0A1B7INW2)
  6-phospho-D-gluconate + NADP(+) = D-ribulose 5-phosphate + CO2 + NADPH [RHEA:10116]
